# RNA processing > mRNA silencing > miRNA pathway > pri-miRNA-DCL1 association factor (DAWDLE)

Organism: Gossypium hirsutum
Source: MapMan bin assignment (PLAZA 5.0)

Genes assigned to this bin (2):
- Gohir.A13G139300
- Gohir.D13G144100

Identifier: 16.9.2.2
Parent bin: RNA processing > mRNA silencing > miRNA pathway
